Myo-inositol degradation into D-glucuronate in Abrus precatorius

Class: Polyol metabolism. Proteins placed by automatic annotation (unreviewed entries).

Sub-pathway: D-glucuronate from myo-inositol
Step 1 of 1: inositol oxygenase (EC 1.13.99.1). Genes: LOC113849014 (A0A8B8JSQ6), LOC113854167 (A0A8B8KAQ9), LOC113855772 (A0A8B8KHF5)
  myo-inositol + O2 = D-glucuronate + H2O + H(+) [RHEA:23696]
